Organism: Pisum sativum
Source: MapMan bin assignment (PLAZA 5.0)

Subgroup 1 (4):
Psat6g223800, Psat2g040200, Psat5g175280, Psat0s2607g0040

Activating E1 heterodimer (3):
Psat4g193920, Psat7g036440, Psat7g202400

E2 enzyme (2):
Psat4g085520, Psat0ss5882g0040

E3 ligase activities (3):
Psat0s1402g0080, Psat5g277360, Psat7g223480

Chain-forming-ligase E4 enzyme (1):
Psat2g183920

MapMan bin: Protein homeostasis > ubiquitin-proteasome system > ubiquitin-fold protein conjugation > SUMO conjugation (sumoylation)
Identifier: 19.2.2.2
Parent bin: Protein homeostasis > ubiquitin-proteasome system > ubiquitin-fold protein conjugation
Child terms with annotated genes: Protein homeostasis > ubiquitin-proteasome system > ubiquitin-fold protein conjugation > SUMO conjugation (sumoylation) > ubiquitin-fold protein (SUMO) (4); Protein homeostasis > ubiquitin-proteasome system > ubiquitin-fold protein conjugation > SUMO conjugation (sumoylation) > SUMO activating E1 heterodimer (3); Protein homeostasis > ubiquitin-proteasome system > ubiquitin-fold protein conjugation > SUMO conjugation (sumoylation) > SUMO conjugation E2 enzyme (SCE1) (2); Protein homeostasis > ubiquitin-proteasome system > ubiquitin-fold protein conjugation > SUMO conjugation (sumoylation) > SUMO E3 ligase activities (3); Protein homeostasis > ubiquitin-proteasome system > ubiquitin-fold protein conjugation > SUMO conjugation (sumoylation) > SUMO chain-forming-ligase E4 enzyme (PIAL) (1)
